[NiFe] hydrogenase maturation in Modicisalibacter xianhensis

Class: Protein modification. Proteins placed by automatic annotation (unreviewed entries).

Member. Genes: SAMN04487959_10417 (A0A1I2ZY85)
  C-terminal L-cysteinyl-[HypE protein] + carbamoyl phosphate + ATP + H2O = C-terminal S-carboxamide-L-cysteinyl-[HypE protein] + AMP + phosphate + diphosphate + H(+) [RHEA:55636]
